Multi-process regulation > phosphatidylinositol and inositol phosphate system > biosynthesis > inositol phosphate kinase activities > inositol polyphosphate multikinase (IPK2)
Zea mays, MapMan bin assignment (PLAZA 5.0)

Identifier: 27.5.1.5.2
Parent bin: Multi-process regulation > phosphatidylinositol and inositol phosphate system > biosynthesis > inositol phosphate kinase activities

Genes assigned to this bin (10):
LOC103626177 LOC103629839 LOC100280570 LOC103636799 Zm00001eb396850 LOC103631504 Zm00001eb277740 Zm00001eb283920 Zm00001eb076370 Zm00001eb049690
